Vesicle trafficking > post-Golgi trafficking > target membrane fusion > membrane fusion complexes > Qa-type SNARE components > SYP4-group component
Oryza sativa ssp. indica, MapMan bin assignment (PLAZA 5.0)

Identifier: 22.3.5.1.1.4
Parent bin: Vesicle trafficking > post-Golgi trafficking > target membrane fusion > membrane fusion complexes > Qa-type SNARE components

Genes assigned to this bin (1):
- OsR498G0611513200.01
